Pathway: Arginine and proline metabolism - Thermogladius calderae
KEGG pathway thg00330
Organism: Thermogladius calderae (Prokaryotes > Archaea > Thermoproteota > Thermogladius)
Derived from the reference map by orthology, which does not show that the pathway is active here.
Class: Metabolism > Amino acid metabolism

Polyamine biosynthesis, arginine => agmatine => putrescine => spermidine (module M00133, complete in this genome):
1. L-Arginine => Agmatine. L-Arginine <=> Agmatine + CO2 (R00566, EC 4.1.1.19). Catalysed by arginine decarboxylase: TCELL_0848.
2. Agmatine => Putrescine. Agmatine + H2O <=> Putrescine + Urea (R01157, EC 3.5.3.11). Catalysed by agmatinase: TCELL_0144.
3. New starting compound: S-Adenosyl-L-methionine => S-Adenosylmethioninamine. S-Adenosyl-L-methionine + H+ <=> S-Adenosylmethioninamine + CO2 (R00178, EC 4.1.1.50). Catalysed by S-adenosylmethionine decarboxylase: TCELL_1239.
4. S-Adenosylmethioninamine + Putrescine => Spermidine. S-Adenosylmethioninamine + Putrescine <=> 5'-Methylthioadenosine + Spermidine (R01920, EC 2.5.1.16). Catalysed by spermidine synthase: TCELL_0927.

Further reactions:
  (S)-1-Pyrroline-5-carboxylate <=> L-Proline. L-Proline + NADP+ <=> (S)-1-Pyrroline-5-carboxylate + NADPH + H+ (R01251, EC 1.5.1.2). Catalysed by pyrroline-5-carboxylate reductase: TCELL_1182.
  (S)-1-Pyrroline-5-carboxylate <=> L-Proline. L-Proline + NAD+ <=> (S)-1-Pyrroline-5-carboxylate + NADH + H+ (R01248, EC 1.5.1.2). Catalysed by pyrroline-5-carboxylate reductase: TCELL_1182.
  L-1-Pyrroline-3-hydroxy-5-carboxylate => Hydroxyproline. Hydroxyproline + NAD+ <=> L-1-Pyrroline-3-hydroxy-5-carboxylate + NADH + H+ (R03291, EC 1.5.1.2). Catalysed by pyrroline-5-carboxylate reductase: TCELL_1182.
  L-1-Pyrroline-3-hydroxy-5-carboxylate => Hydroxyproline. Hydroxyproline + NADP+ <=> L-1-Pyrroline-3-hydroxy-5-carboxylate + NADPH + H+ (R03293, EC 1.5.1.2). Catalysed by pyrroline-5-carboxylate reductase: TCELL_1182.
  L-erythro-4-Hydroxyglutamate => (4R)-4-Hydroxy-2-oxoglutarate. L-erythro-4-Hydroxyglutamate + 2-Oxoglutarate <=> (4R)-4-Hydroxy-2-oxoglutarate + L-Glutamate (R05052, EC 2.6.1.1). Catalysed by aspartate aminotransferase: TCELL_1077.

Modules complete in this genome:
  Polyamine biosynthesis, arginine => agmatine => putrescine => spermidine (M00133)
